Lipoprotein biosynthesis (N-acyl transfer) in Fulvimarina pelagi HTCC2506

Class: Protein modification. Proteins placed by automatic annotation (unreviewed entries).

Member: apolipoprotein N-acyltransferase (EC 2.3.1.269). Genes: lnt (FP2506_18779, Q0G0M7)
  N-terminal S-1,2-diacyl-sn-glyceryl-L-cysteinyl-[lipoprotein] + a glycerophospholipid = N-acyl-S-1,2-diacyl-sn-glyceryl-L-cysteinyl-[lipoprotein] + a 2-acyl-sn-glycero-3-phospholipid + H(+) [RHEA:48228]
